AGORA2 Haemophilus influenzae Hi375: Folate metabolism
Organism: Haemophilus influenzae Hi375
22 reactions and 14 genes.
Reactions are grouped by the subsystem they have in other AGORA2 strains.

reaction | equation | compartment | EC | gene rule | PMID
ADCS: 4-amino-4-deoxychorismate synthase | chorismate + L-glutamine → 4-amino-4-deoxychorismate + L-glutamate | cytoplasm | 2.6.1.85 | Haemophilus_influenzae_Hi375__.RAST.CDS.1643 or Haemophilus_influenzae_Hi375__.RAST.CDS.1324 or Haemophilus_influenzae_Hi375__.RAST.CDS.1644 | -
ADCL: 4-aminobenzoate synthase | 4-amino-4-deoxychorismate → 4-Aminobenzoate + proton + Pyruvate | cytoplasm | 4.1.3.38 | Haemophilus_influenzae_Hi375__.RAST.CDS.1645 | -
DHPS: dihydropteroate synthase | 2-Amino-4-hydroxy-6-hydroxymethyl-7,8-dihydropteridine + 4-Aminobenzoate → Dihydropteroate + Water | cytoplasm | 2.5.1.15 | Haemophilus_influenzae_Hi375__.RAST.CDS.1421 | -
DHFS: dihydrofolate synthase | ATP + Dihydropteroate + L-glutamate → ADP + 7,8-Dihydrofolate + proton + hydrogenphosphate | cytoplasm | 6.3.2.12 | Haemophilus_influenzae_Hi375__.RAST.CDS.1202 and Haemophilus_influenzae_Hi375__.RAST.CDS.1202 | -
DHFOR2: dihydrofolate reductase | 7,8-Dihydrofolate + Nicotinamide adenine dinucleotide phosphate ⇌ Folate + Nicotinamide adenine dinucleotide phosphate - reduced | cytoplasm | 1.5.1.3 | Haemophilus_influenzae_Hi375__.RAST.CDS.93 | -
DHFR: Dihydrofolate Reductase | 7,8-Dihydrofolate + proton + Nicotinamide adenine dinucleotide phosphate - reduced ⇌ Nicotinamide adenine dinucleotide phosphate + 5,6,7,8-Tetrahydrofolate | cytoplasm | 1.5.1.3 | Haemophilus_influenzae_Hi375__.RAST.CDS.93 | -
FPGS_tm: TetrahydrofolateL-glutamate gamma-ligase (ADP-forming) | ATP + L-glutamate + 5,6,7,8-Tetrahydrofolate → ADP + proton + hydrogenphosphate + Tetrahydrofolyl-[Glu](2) | cytoplasm | 6.3.2.17 | Haemophilus_influenzae_Hi375__.RAST.CDS.1202 and Haemophilus_influenzae_Hi375__.RAST.CDS.1202 | -
FOLD3: dihydropteroate synthase | 2-Amino-4-hydroxy-6-hydroxymethyl-7,8-dihydropteridine diphosphate + 4-Aminobenzoate → Dihydropteroate + Diphosphate | cytoplasm | 2.5.1.15 | Haemophilus_influenzae_Hi375__.RAST.CDS.1421 | -
FPGS7: Folylpolyglutamate Synthetase (10Fthf) | 10-Formyltetrahydrofolate + ATP + 4 L-glutamate → 10-formyltetrahydrofolate-[Glu](5) + ADP + 3 Water + proton + hydrogenphosphate | cytoplasm | 6.3.2.17 | Haemophilus_influenzae_Hi375__.RAST.CDS.1202 and Haemophilus_influenzae_Hi375__.RAST.CDS.1202 | -
AKP1: alkaline phosphatase (Dihydroneopterin) | 7,8-dihydroneopterin 3-triphosphate(4-) + 3 Water → Dihydroneopterin + 2 proton + 3 hydrogenphosphate | cytoplasm | 3.1.3.1 | - | -
DHNPA: dihydroneopterin aldolase | Dihydroneopterin → 2-Amino-4-hydroxy-6-hydroxymethyl-7,8-dihydropteridine + glycolaldehyde | cytoplasm | 4.1.2.25 | Haemophilus_influenzae_Hi375__.RAST.CDS.800 | -
HPPK: 2-amino-4-hydroxy-6-hydroxymethyldihydropteridine diphosphokinase | 2-Amino-4-hydroxy-6-hydroxymethyl-7,8-dihydropteridine + ATP → 2-Amino-4-hydroxy-6-hydroxymethyl-7,8-dihydropteridine diphosphate + AMP + proton | cytoplasm | 2.7.6.3 | Haemophilus_influenzae_Hi375__.RAST.CDS.1000 | -
DAPMDH: Meso-diaminopimelate D-dehydrogenase | meso-2,6-Diaminoheptanedioate + Water + Nicotinamide adenine dinucleotide phosphate ⇌ proton + L-2-Amino-6-oxopimelate + Nicotinamide adenine dinucleotide phosphate - reduced + Ammonium | cytoplasm | 1.4.1.16 | - | -
FTHFCL: 5-Formethyltetrahydrofolate Cyclo-Ligase | 5-formyltetrahydrofolate(2-) + ATP → ADP + 5,10-Methenyltetrahydrofolate + hydrogenphosphate | cytoplasm | 6.3.3.2 | Haemophilus_influenzae_Hi375__.RAST.CDS.131 | -
MTHFC: Methenyltetrahydrofolate Cyclohydrolase | Water + 5,10-Methenyltetrahydrofolate ⇌ 10-Formyltetrahydrofolate + proton | cytoplasm | 3.5.4.9 | Haemophilus_influenzae_Hi375__.RAST.CDS.282 and Haemophilus_influenzae_Hi375__.RAST.CDS.282 | -
FTHFD: formyltetrahydrofolate deformylase | 10-Formyltetrahydrofolate + Water → Formate + proton + 5,6,7,8-Tetrahydrofolate | cytoplasm | 3.5.1.10 | Haemophilus_influenzae_Hi375__.RAST.CDS.1533 | -
MTHFD: Methylenetetrahydrofolate Dehydrogenase (NADP) | 5,10-Methylenetetrahydrofolate + Nicotinamide adenine dinucleotide phosphate ⇌ 5,10-Methenyltetrahydrofolate + Nicotinamide adenine dinucleotide phosphate - reduced | cytoplasm | 1.5.1.5 | Haemophilus_influenzae_Hi375__.RAST.CDS.282 and Haemophilus_influenzae_Hi375__.RAST.CDS.282 | -
METFR: methylenetetrahydrofolate reductase NADPH2 | 5-Methyltetrahydrofolate + Nicotinamide adenine dinucleotide phosphate ⇌ 2 proton + 5,10-Methylenetetrahydrofolate + Nicotinamide adenine dinucleotide phosphate - reduced | cytoplasm | 1.5.1.20 | Haemophilus_influenzae_Hi375__.RAST.CDS.1401 | -
r0120: GTP 7, 8-8, 9-Dihydrolase | GTP + Water → Formamidopyrimidine nucleoside triphosphate | cytoplasm | 3.5.4.16 | Haemophilus_influenzae_Hi375__.RAST.CDS.1404 | -
r0775: Formamidopyrimidine Nucleoside Triphosphate 7, 8-8, 9-Dihydrolase | Formamidopyrimidine nucleoside triphosphate + Water → 2,5-Diaminopyrimidine nucleoside triphosphate + Formate + proton | cytoplasm | 3.5.4.16 | Haemophilus_influenzae_Hi375__.RAST.CDS.1404 | -
r0777: GTP 7, 8-8, 9-Dihydrolase | 2,5-Diaminopyrimidine nucleoside triphosphate → 2,5-Diamino-6-(5-triphosphoryl-3,4-trihydroxy-2-oxopentyl)- amino-4-oxopyrimidine | cytoplasm | 3.5.4.16 | Haemophilus_influenzae_Hi375__.RAST.CDS.1404 | -
r0708: 2-Amino-4-Hydroxy-6- (Erythro-1, 2, 3-Trihydroxypropyl) Dihydropteridine Triphosphate 7, 8-8, 9-Dihydrolase | 7,8-dihydroneopterin 3-triphosphate(4-) + Water → 2,5-Diamino-6-(5-triphosphoryl-3,4-trihydroxy-2-oxopentyl)- amino-4-oxopyrimidine | cytoplasm | 3.5.4.16 | Haemophilus_influenzae_Hi375__.RAST.CDS.1404 | -